7,8-dihydroneopterin triphosphate biosynthesis in Planococcus lenghuensis

Class: Cofactor biosynthesis. Proteins placed by automatic annotation (unreviewed entries).

Sub-pathway: 7,8-dihydroneopterin triphosphate from GTP
Step 1 of 1: GTP cyclohydrolase I (EC 3.5.4.16). Genes: folE (B0X71_11470, A0A1Q2L3V8)
  GTP + H2O = 7,8-dihydroneopterin 3'-triphosphate + formate + H(+) [RHEA:17473]
